Lipoprotein biosynthesis (signal peptide cleavage) in Nitrosomonas cryotolerans ATCC 49181

Class: Protein modification. Proteins placed by automatic annotation (unreviewed entries).

Other members. Genes: lspA (SAMN02743940_0319, A0A1N6FMN7)
